A KEGG organism pathway
Organism: Sphaerodactylus townsendi (Townsend's least gecko) (Eukaryotes > Animals > Reptiles > Squamata)
The steps and any description are KEGG's general ones. This genome's genes are matched to them by orthology.

## Interactions and regulation (reference wiring, genes placed by orthology)
- Key: -> activation, -| inhibition, => induced expression, =| repressed expression, --- binding, -+- dissociation, ..> indirect effect, -/- lost interaction, ... state change.
- 125427739 [TNF] -> TNFRSF1A; TNFRSF1B
- TNFRSF1A -> TRADD
- TRADD -> TRAF2/125427740 [TRAF2]
- TRAF2/125427740 [TRAF2] -> MTOR; MAPK8/125427657 [JNK]/125440222 [JNK]; CHUK/IKBKB/IKBKG (indirect effect)
- MTOR -| IRS1 group (IRS1, IRS4, 125444504 [IRS1], 125426447 [IRS2], 125437816 [IRS2])
- CHUK/IKBKB/IKBKG phosphorylates NFKBIB/NFKBIA/NFKBIE
- CHUK/IKBKB/IKBKG -| IRS1 group (phosphorylation)
- MAPK8/125427657 [JNK]/125440222 [JNK] -| IRS1 group (phosphorylation)
- TNFRSF1B -> TRAF2/125427740 [TRAF2]
- NFKB1/RELA -+- NFKBIB/NFKBIA/NFKBIE
- NFKB1/RELA => SOCS3/125445263 [SOCS3]
- SOCS3/125445263 [SOCS3] -| IRS1 group; LEPR; JAK2
- LEPR -> JAK2
- LEPR -> PPARA; STK11 (indirect effect)
- JAK2 -> STAT3; PTPN11/125445552 [PTPN11] (phosphorylation)
- STAT3 => SOCS3/125445263 [SOCS3]; POMC; CPT1A/CPT1B
- STAT3 =| PPARGC1A; AGRP; NPY
- CPT1A/CPT1B is linked to ACSL6 group (ACSL6, ACSL5, ACSL3, ACSL1, ACSL4, ACSBG1, ACSBG2) via Acyl-CoA
- ACSL6 group is linked to Fatty acid (relation type not given)
- PPARA => CPT1A/CPT1B
- PPARA is linked to Long-chain fatty acid (relation type not given)
- STK11 -> PRKAA2 group (PRKAA2, PRKAA1, PRKAB2, PRKAB1, PRKAG1, PRKAG2, 125426530 [PRKAG]) (phosphorylation)
- PRKAA2 group -> SLC2A4/SLC2A1 (indirect effect)
- PRKAA2 group -| PCK1/PCK2; G6PC2 group (G6PC2, G6PC3, 125443727 [G6PC], 125443728 [G6PC]) (indirect effect)
- PRKAA2 group -| ACACB (phosphorylation)
- ACACB is linked to CPT1A/CPT1B via Malonyl-CoA
- PRKCQ -> CHUK/IKBKB/IKBKG; MAPK8/125427657 [JNK]/125440222 [JNK]
- PRKCQ is linked to Diacylglycerol (relation type not given)
- AKT3/AKT1 is linked to N-Acylsphingosine (relation type not given)
- CD36 is linked to Fatty acid (relation type not given)
- LEP -> LEPR
- ADIPOQ -> ADIPOR1/ADIPOR2/125429644 [ADIPOR]
- ADIPOR1/ADIPOR2/125429644 [ADIPOR] -> PPARA (indirect effect)
- ADIPOR1/ADIPOR2/125429644 [ADIPOR] --- APPL1
- RXRA/RXRB is linked to 9-cis-Retinoic acid (relation type not given)

## Genes
- G6PC2 (125426218): glucose-6-phosphatase 2 [K01084; EC 3.1.3.9]
- 125443727: glucose-6-phosphatase catalytic subunit 1-like [K01084; EC 3.1.3.9]
- 125443728: glucose-6-phosphatase catalytic subunit 1-like [K01084; EC 3.1.3.9]
- G6PC3 (125445331): glucose-6-phosphatase 3 [K01084; EC 3.1.3.9]
- PCK1 (125433038): phosphoenolpyruvate carboxykinase, cytosolic [GTP] [K01596; EC 4.1.1.32]
- PCK2 (125445188): phosphoenolpyruvate carboxykinase [GTP], mitochondrial [K01596; EC 4.1.1.32]
- ACSL6 (125429182): long-chain-fatty-acid--CoA ligase 6 isoform X1 [K01897; EC 6.2.1.3]
- ACSL5 (125437603): long-chain-fatty-acid--CoA ligase 5 [K01897; EC 6.2.1.3]
- ACSL3 (125437810): fatty acid CoA ligase Acsl3 [K01897; EC 6.2.1.3]
- ACSL1 (125439837): long-chain-fatty-acid--CoA ligase 1 isoform X1 [K01897; EC 6.2.1.3]
- ACSL4 (125442713): long-chain-fatty-acid--CoA ligase 4 isoform X1 [K01897; EC 6.2.1.3]
- ACACB (125442513): LOW QUALITY PROTEIN: acetyl-CoA carboxylase 2 [K01946; EC 6.4.1.2, 6.3.4.14, 2.1.3.15]
- NFKB1 (125439890): nuclear factor NF-kappa-B p105 subunit [K02580]
- NFKBIB (125434281): NF-kappa-B inhibitor beta [K02581]
- 125427739: tumor necrosis factor-like [K03156]
- TNFRSF1A (125437205): tumor necrosis factor receptor superfamily member 1A [K03158]
- TRADD (125443906): tumor necrosis factor receptor type 1-associated DEATH domain protein isoform X1 [K03171]
- 125427740: TNF receptor-associated factor 1-like [K03173; EC 2.3.2.27]
- TRAF2 (125441693): TNF receptor-associated factor 2 isoform X1 [K03173; EC 2.3.2.27]
- 125427657: mitogen-activated protein kinase 9 isoform X1 [K04440; EC 2.7.11.24]
- MAPK8 (125437878): mitogen-activated protein kinase 8 isoform X1 [K04440; EC 2.7.11.24]
- 125440222: mitogen-activated protein kinase 10 isoform X1 [K04440; EC 2.7.11.24]
- JAK2 (125436281): tyrosine-protein kinase JAK2 isoform X1 [K04447; EC 2.7.10.2]
- AKT3 (125426629): RAC-gamma serine/threonine-protein kinase [K04456; EC 2.7.11.1]
- AKT1 (125426854): RAC-alpha serine/threonine-protein kinase [K04456; EC 2.7.11.1]
- CHUK (125437877): inhibitor of nuclear factor kappa-B kinase subunit alpha [K04467; EC 2.7.11.10]
- STAT3 (125444653): signal transducer and activator of transcription 3 [K04692]
- SOCS3 (125430269): suppressor of cytokine signaling 3 [K04696]
- 125445263: suppressor of cytokine signaling 3-like [K04696]
- NFKBIA (125427472): NF-kappa-B inhibitor alpha [K04734]
- RELA (125443366): transcription factor p65 [K04735]
- LEPR (125433719): leptin receptor [K05062]
- TNFRSF1B (125445808): tumor necrosis factor receptor superfamily member 1B [K05141]
- POMC (125445064): proopiomelanocortin [K05228]
- AGRP (125443569): agouti related protein [K05231]
- NPY (125440619): neuropeptide Y [K05232]
- LEP (125434461): leptin [K05424]
- NFKBIE (125425307): NF-kappa-B inhibitor epsilon [K05872]
- CD36 (125435890): platelet glycoprotein 4 isoform X1 [K06259]
- 125426447: LOW QUALITY PROTEIN: insulin receptor substrate 2-like [K07187]
- 125437816: LOW QUALITY PROTEIN: insulin receptor substrate 2-like [K07187]
- IRS4 (125442689): insulin receptor substrate 4 [K07187]
- SLC2A4 (125445158): solute carrier family 2, facilitated glucose transporter member 4 isoform X1 [K07191]
- PRKAA2 (125432803): LOW QUALITY PROTEIN: 5'-AMP-activated protein kinase catalytic subunit alpha-2 [K07198; EC 2.7.11.31]
- PRKAA1 (125436509): 5'-AMP-activated protein kinase catalytic subunit alpha-1 [K07198; EC 2.7.11.31]
- PRKAB2 (125434038): 5'-AMP-activated protein kinase subunit beta-2 isoform X1 [K07199]
- PRKAB1 (125443170): 5'-AMP-activated protein kinase subunit beta-1 [K07199]
- 125426530: 5'-AMP-activated protein kinase subunit gamma-1-like [K07200]
- PRKAG1 (125428996): 5'-AMP-activated protein kinase subunit gamma-1 [K07200]
- PRKAG2 (125440506): 5'-AMP-activated protein kinase subunit gamma-2 isoform X1 [K07200]
- PPARGC1A (125439828): peroxisome proliferator-activated receptor gamma coactivator 1-alpha isoform X1 [K07202]
- MTOR (125445584): LOW QUALITY PROTEIN: serine/threonine-protein kinase mTOR [K07203; EC 2.7.11.1]
- IKBKB (125441474): inhibitor of nuclear factor kappa-B kinase subunit beta isoform X1 [K07209; EC 2.7.11.10]
- IKBKG (125425434): NF-kappa-B essential modulator [K07210]
- PTPN11 (125442510): tyrosine-protein phosphatase non-receptor type 11 [K07293; EC 3.1.3.48]
- 125445552: tyrosine-protein phosphatase non-receptor type 11-like [K07293; EC 3.1.3.48]
- PPARA (125443861): peroxisome proliferator-activated receptor alpha [K07294]
- ADIPOQ (125438010): adiponectin [K07296]
- 125429644: adiponectin receptor [K07297]
- ADIPOR1 (125433699): adiponectin receptor [K07297]
- ADIPOR2 (125435225): adiponectin receptor [K07297]
- STK11 (125432462): serine/threonine-protein kinase STK11 [K07298; EC 2.7.11.1]
- SLC2A1 (125445621): solute carrier family 2, facilitated glucose transporter member 1 [K07299]
- RXRA (125441761): retinoid X receptor alpha [K08524]
- RXRB (125428761): retinoid X receptor beta [K08525]
- APPL1 (125428222): DCC-interacting protein 13 alpha [K08733]
- CPT1A (125426015): carnitine O-palmitoyltransferase 1, liver isoform isoform X1 [K08765; EC 2.3.1.21]
- ACSBG1 (125424704): long-chain-fatty-acid--CoA ligase ACSBG1 isoform X1 [K15013; EC 6.2.1.3]
- ACSBG2 (125433722): long-chain-fatty-acid--CoA ligase ACSBG2 [K15013; EC 6.2.1.3]
- IRS1 (125437863): insulin receptor substrate 1 [K16172]
- 125444504: insulin receptor substrate 1-like [K16172]
- PRKCQ (125435829): protein kinase C theta type [K18052; EC 2.7.11.13]
- CPT1B (125434458): carnitine O-palmitoyltransferase 1, muscle isoform isoform X1 [K19523; EC 2.3.1.21]

Name of this pathway: Adipocytokine signaling pathway - Sphaerodactylus townsendi (Townsend's least gecko)
KEGG pathway stow04920
Class: Organismal Systems > Endocrine system

Increased adipocyte volume and number are positively correlated with leptin production, and negatively correlated with production of adiponectin. Leptin is an important regulator of energy intake and metabolic rate primarily by acting at hypothalamic nuclei. Leptin exerts its anorectic effects by modulating the levels of neuropeptides such as NPY, AGRP, and alpha-MSH. This leptin action is through the JAK kinase, STAT3 phosphorylation, and nuclear transcriptional effect. Adiponectin lowers plasma glucose and FFAs. These effects are partly accounted for by adiponectin-induced AMPK activation, which in turn stimulates skeletal muscle fatty acid oxidation and glucose uptake. Furthermore, activation of AMPK by adiponectin suppresses endogenous glucose production, concomitantly with inhibition of PEPCK and G6Pase expression. The proinflammatory cytokine TNFalpha has been implicated as a link between obesity and insulin resistance. TNFalpha interferes with early steps of insulin signaling. Several data have shown that TNFalpha inhibits IRS1 tyrosine phosphorylation by promoting its serine phosphorylation. Among the serine/threonine kinases activated by TNFalpha, JNK, mTOR and IKK have been shown to be involved in this phosphorylation.
